One subsystem of EMBL GEMs Croceicoccus pelagius Ery9, a genome-scale metabolic model of Croceicoccus pelagius Ery9: 20 reactions and 19 genes.
The model file names no subsystems; reactions are grouped by the subsystem or pathway that their identifiers have in BiGG, VMH, KEGG or MetaCyc, so a group may be only a fragment of its pathway.

1. 3-deoxy-D-arabino-heptulosonate 7-phosphate synthetase, EC 2.5.1.54
   D-Erythrose 4-phosphate + H2O + Phosphoenolpyruvate => 2-Dehydro-3-deoxy-D-arabino-heptonate 7-phosphate + Phosphate  (cytosol)
   Genes: WP_066761253.1

2. 3-dehydroquinate synthase, EC 4.2.3.4
   2-Dehydro-3-deoxy-D-arabino-heptonate 7-phosphate => 3-Dehydroquinate + Phosphate  (cytosol)
   Genes: WP_066761212.1

3. 3-dehydroquinate dehydratase, irreversible, EC 4.2.1.10
   3-Dehydroquinate => 3-Dehydroshikimate + H2O  (cytosol)
   Genes: WP_066766243.1

4. Shikimate dehydrogenase, EC 1.1.1.282
   3-Dehydroshikimate + H+ + NADPH <=> NADP+ + Shikimate  (cytosol)
   Genes: WP_066764490.1

5. Shikimate kinase, EC 2.7.1.71
   ATP + Shikimate => ADP + H+ + Shikimate 5-phosphate  (cytosol)
   Genes: WP_066761211.1

6. 3-phosphoshikimate 1-carboxyvinyltransferase, EC 2.5.1.19
   Phosphoenolpyruvate + Shikimate 5-phosphate <=> 5-O-(1-Carboxyvinyl)-3-phosphoshikimate + Phosphate  (cytosol)
   Genes: WP_066765757.1

7. Chorismate synthase, EC 4.2.3.5
   5-O-(1-Carboxyvinyl)-3-phosphoshikimate => Chorismate + Phosphate  (cytosol)
   Genes: WP_066763371.1

8. Anthranilate synthase, EC 4.1.3.27
   Chorismate + L-Glutamine => Anthranilate + L-Glutamate + H+ + Pyruvate  (cytosol)
   Genes: WP_066761971.1 and WP_066761974.1

9. Anthranilate phosphoribosyltransferase, EC 2.4.2.18
   Anthranilate + 5-Phospho-alpha-D-ribose 1-diphosphate => Diphosphate + N-(5-Phospho-D-ribosyl)anthranilate  (cytosol)
   Genes: WP_066761976.1

10. Phosphoribosylanthranilate isomerase (irreversible), EC 5.3.1.24
   N-(5-Phospho-D-ribosyl)anthranilate => 1-(2-Carboxyphenylamino)-1-deoxy-D-ribulose 5-phosphate  (cytosol)
   Genes: WP_066765726.1

11. Indole-3-glycerol-phosphate synthase, EC 4.1.1.48
   1-(2-Carboxyphenylamino)-1-deoxy-D-ribulose 5-phosphate + H+ => C'-(3-Indolyl)-glycerol 3-phosphate + CO2 + H2O  (cytosol)
   Genes: WP_066762177.1

12. Tryptophan synthase (indoleglycerol phosphate), EC 4.2.1.20
   C'-(3-Indolyl)-glycerol 3-phosphate + L-Serine => Glyceraldehyde 3-phosphate + H2O + L-Tryptophan  (cytosol)
   Genes: WP_066765722.1 and WP_066765724.1

13. Tryptophan synthase (indoleglycerol phosphate), EC 4.2.1.20
   C'-(3-Indolyl)-glycerol 3-phosphate => Glyceraldehyde 3-phosphate + Indole  (cytosol)
   Genes: WP_066765722.1

14. Tryptophan synthase (indole), EC 4.2.1.20
   Indole + L-Serine => H2O + L-Tryptophan  (cytosol)
   Genes: WP_066765724.1

15. Phenylalanine transaminase, EC 2.6.1.9
   2-Oxoglutarate + L-Phenylalanine <=> L-Glutamate + Phenylpyruvate  (cytosol)
   Genes: WP_066763694.1 or WP_066764954.1

16. Tyrosine transaminase, EC 2.6.1.1, 2.6.1.5, 2.6.1.57
   2-Oxoglutarate + L-Tyrosine <=> 3-(4-Hydroxyphenyl)pyruvate + L-Glutamate  (cytosol)
   Genes: WP_066763694.1 or WP_066764954.1

17. Indolepyruvate ferredoxin oxidoreductase (phenylpyvurate)
   CoA + Phenylpyruvate + Ferredoxin (oxidized form 4:2) <=> CO2 + H+ + Phenylacetyl-CoA + Ferredoxin (reduced form 4:2)  (cytosol)

18. Chorismate mutase, EC 5.4.99.5
   Chorismate => Prephenate  (cytosol)
   Genes: WP_066763248.1

19. Prephenate dehydrogenase, EC 1.3.1.12
   NAD+ + Prephenate => 3-(4-Hydroxyphenyl)pyruvate + CO2 + NADH  (cytosol)
   Genes: WP_066763248.1 or WP_066764956.1 or WP_066765757.1

20. Prephenate dehydratase, EC 4.2.1.91
   H+ + Prephenate => CO2 + H2O + Phenylpyruvate  (cytosol)
   Genes: WP_066764586.1

Genes: WP_066761976.1, WP_066761971.1, WP_066761974.1, WP_066763248.1, WP_066763371.1, WP_066761253.1, WP_066761212.1, WP_066766243.1, WP_066762177.1, WP_066763694.1, WP_066764954.1, WP_066764956.1, WP_066765757.1, WP_066764586.1, WP_066765726.1, WP_066764490.1, WP_066761211.1, WP_066765722.1, WP_066765724.1

Subsystem: Tyrosine, Tryptophan, and Phenylalanine Metabolism